A KEGG organism pathway
Organism: Streptomyces tanashiensis (Prokaryotes > Bacteria > Actinomycetota > Streptomyces)
Projected from a reference pathway through KEGG orthologs, so not all of it need apply to this organism.

Reactions:
* 2-Hydroxy-2,4-pentadienoate => 4-Hydroxy-2-oxopentanoate. 2-Hydroxy-2,4-pentadienoate + H2O <=> 4-Hydroxy-2-oxopentanoate (R02601, EC 4.2.1.80). Catalysed by 2-keto-4-pentenoate hydratase: LDH80_36350.
* 4-Hydroxy-2-oxopentanoate => Pyruvate + Acetaldehyde. Acetaldehyde + Pyruvate <=> 4-Hydroxy-2-oxopentanoate (R00750, EC 4.1.3.39). Catalysed by 4-hydroxy 2-oxovalerate aldolase: dmpG (LDH80_36360).
* Acetaldehyde => Acetyl-CoA. Acetaldehyde + CoA + NAD+ <=> Acetyl-CoA + NADH + H+ (R00228, EC 1.2.1.10). Catalysed by acetaldehyde dehydrogenase: LDH80_36355.

The pathway described above: Dioxin degradation - Streptomyces tanashiensis
KEGG pathway staa00621
Class: Metabolism > Xenobiotics biodegradation and metabolism
